Organism: Nonomuraea dietziae. Proteins placed by automatic annotation (unreviewed entries).

Sub-pathway: dUMP from dCTP
Step 1 of 1: dCTP deaminase (dUMP-forming) (EC 3.5.4.30). Genes: dcd (FHR33_004744, A0A7W5VC51)
  dCTP + 2 H2O = dUMP + NH4(+) + diphosphate [RHEA:19205]

Sub-pathway: dUMP from dCTP (dUTP route)
Step 2 of 2: dUTP diphosphatase (EC 3.6.1.23). Genes: dut (FHR33_002595, A0A7W5V867)
  dUTP + H2O = dUMP + diphosphate + H(+) [RHEA:10248]

Pathway: dUMP biosynthesis (pyrimidine metabolism) in Nonomuraea dietziae.
